Glycerophospholipid metabolism - Rufibacter sp. DG15C
KEGG pathway rud00564
Organism: Rufibacter sp. DG15C (Prokaryotes > Bacteria > Bacteroidota > Rufibacter)
The steps and any description are KEGG's general ones. This genome's genes are matched to them by orthology.
Class: Metabolism > Lipid metabolism

Phosphatidylethanolamine (PE) biosynthesis, PA => PS => PE (module M00093, complete in this genome):
1) Phosphatidate => CDP-diacylglycerol. CTP + Phosphatidate <=> Diphosphate + CDP-diacylglycerol (R01799, EC 2.7.7.41). Catalysed by phosphatidate cytidylyltransferase: TH61_07255.
2) CDP-diacylglycerol => Phosphatidylserine. CDP-diacylglycerol + L-Serine <=> CMP + Phosphatidylserine (R01800, EC 2.7.8.8). Catalysed by CDP-diacylglycerol---serine O-phosphatidyltransferase: TH61_03960.
3) Phosphatidylserine => Phosphatidylethanolamine. Phosphatidylserine <=> Phosphatidylethanolamine + CO2 (R02055, EC 4.1.1.65). Catalysed by phosphatidylserine decarboxylase: TH61_07265.

Further reactions:
1,2-Diacyl-sn-glycerol => Phosphatidate. ATP + 1,2-Diacyl-sn-glycerol <=> ADP + Phosphatidate (R02240, EC 2.7.1.107). Catalysed by diacylglycerol kinase (ATP): TH61_06335.
sn-Glycerol 3-phosphate <=> Glycerone phosphate. sn-Glycerol 3-phosphate + NAD+ <=> Glycerone phosphate + NADH + H+ (R00842, EC 1.1.1.94). Catalysed by glycerol-3-phosphate dehydrogenase (NAD(P)+): TH61_14965.
sn-Glycerol 3-phosphate <=> Glycerone phosphate. sn-Glycerol 3-phosphate + NADP+ <=> Glycerone phosphate + NADPH + H+ (R00844, EC 1.1.1.94). Catalysed by glycerol-3-phosphate dehydrogenase (NAD(P)+): TH61_14965.
sn-Glycerol 3-phosphate <=> Glycerone phosphate. sn-Glycerol 3-phosphate + FAD <=> Glycerone phosphate + FADH2 (R00848, EC 1.1.5.3). Catalysed by glycerol-3-phosphate dehydrogenase: TH61_03375.
sn-Glycerol 3-phosphate => 1-Acyl-sn-glycerol 3-phosphate. sn-Glycerol 3-phosphate + Acyl-CoA <=> 1-Acyl-sn-glycerol 3-phosphate + CoA (R00851, EC 2.3.1.15). Catalysed by glycerol-3-phosphate O-acyltransferase / dihydroxyacetone phosphate acyltransferase: TH61_03405.
sn-Glycerol 3-phosphate => 1-Acyl-sn-glycerol 3-phosphate. Acyl phosphate + sn-Glycerol 3-phosphate <=> 1-Acyl-sn-glycerol 3-phosphate + Orthophosphate (R12241, EC 2.3.1.275). Catalysed by acyl phosphate:glycerol-3-phosphate acyltransferase: TH61_04210.
Phosphatidylglycerophosphate => Phosphatidylglycerol. Phosphatidylglycerophosphate + H2O <=> Phosphatidylglycerol + Orthophosphate (R02029, EC 3.1.3.27). Catalysed by phosphatidylglycerophosphatase A: TH61_11615.
Phosphatidylglycerol => Cardiolipin. 2 Phosphatidylglycerol <=> Cardiolipin + Glycerol (R07390, EC 2.7.8.-). Catalysed by cardiolipin synthase A/B: TH61_06530.

Modules complete in this genome:
Phosphatidylethanolamine (PE) biosynthesis, PA => PS => PE (M00093)
